DTDP-L-rhamnose biosynthesis in Nocardioides terrae

Class: Carbohydrate biosynthesis. Proteins placed by automatic annotation (unreviewed entries).

Other members. Genes: SAMN04487968_10299 (A0A1I1EIW5)
